# Cell cycle organisation > mitosis and meiosis > meiotic recombination > DNA strand exchange > HOP2-MND1 presynaptic filament stabilization complex

Organism: Salvia bowleyana
Source: MapMan bin assignment (PLAZA 5.0)

Cell cycle organisation > mitosis and meiosis > meiotic recombination > DNA strand exchange > HOP2-MND1 presynaptic filament stabilization complex > component MND1 (2):
SalBow1G2756 SalBow1G3435

Cell cycle organisation > mitosis and meiosis > meiotic recombination > DNA strand exchange > HOP2-MND1 presynaptic filament stabilization complex > component HOP2 (1):
SalBow8G1483

Identifier: 13.3.5.4.5
Parent bin: Cell cycle organisation > mitosis and meiosis > meiotic recombination > DNA strand exchange
Child terms with annotated genes: Cell cycle organisation > mitosis and meiosis > meiotic recombination > DNA strand exchange > HOP2-MND1 presynaptic filament stabilization complex > component MND1 (2); Cell cycle organisation > mitosis and meiosis > meiotic recombination > DNA strand exchange > HOP2-MND1 presynaptic filament stabilization complex > component HOP2 (1)
